Chorismate biosynthesis in Desulfurobacterium thermolithotrophum DSM 11699

Class: Metabolic intermediate biosynthesis. Proteins placed by automatic annotation (unreviewed entries).

Sub-pathway: chorismate from D-erythrose 4-phosphate and phosphoenolpyruvate
Step 3 of 7: 3-dehydroquinate dehydratase (EC 4.2.1.10). Genes: aroD (Dester_0556, F0S2Y5)
  3-dehydroquinate = 3-dehydroshikimate + H2O [RHEA:21096]
Step 4 of 7: shikimate dehydrogenase (NADP(+)) (EC 1.1.1.25). Genes: aroE (Dester_1539, F0S2F1)
  shikimate + NADP(+) = 3-dehydroshikimate + NADPH + H(+) [RHEA:17737]
Step 5 of 7: shikimate kinase (EC 2.7.1.71). Genes: aroK (Dester_1059, F0S016)
  shikimate + ATP = 3-phosphoshikimate + ADP + H(+) [RHEA:13121]
Step 6 of 7: 3-phosphoshikimate 1-carboxyvinyltransferase (EC 2.5.1.19). Genes: aroA (Dester_0712, F0S3D6)
  3-phosphoshikimate + phosphoenolpyruvate = 5-O-(1-carboxyvinyl)-3-phosphoshikimate + phosphate [RHEA:21256]
Step 7 of 7: chorismate synthase (EC 4.2.3.5). Genes: aroC (Dester_1309, F0S166)
  5-O-(1-carboxyvinyl)-3-phosphoshikimate = chorismate + phosphate [RHEA:21020]
